MapMan bin: Photosynthesis > photophosphorylation > photosystem II > PS-II complex > component PsbX
Species: Oryza brachyantha
Database: MapMan bin assignment (PLAZA 5.0)
Identifier: 1.1.1.2.12
Parent bin: Photosynthesis > photophosphorylation > photosystem II > PS-II complex

Genes assigned to this bin (1):
- OB07G31420
